# RACK1
Organism: Homo sapiens

Predicted complexes listed under this subunit:
1. RACK1, LARP4, LARP4B [hu.MAP]
2. EIF1AX, RACK1, WIPI1 [hu.MAP3]
3. RACK1, WIPI1 [hu.MAP2, hu.MAP3]
4. RACK1, WIPI1, LARP4, LARP4B [hu.MAP]
5. PCK1, HELZ, RACK1, WIPI1, CROT [hu.MAP2]
6. HEXB, RACK1, WIPI1, LARP4, LARP4B [hu.MAP]
7. SNN, PCK1, HELZ, RACK1, WIPI1, MTDH, LARP4B [hu.MAP2]
8. PABPC1, DYNLL1, RACK1, PAN2, PAN3 [Compleat, NetworkBlast]
9. ULK1, GABARAP, ATG7, HSPA6, GABARAPL2, RACK1, DNAJC10, NEK9, NSMAF, MAP1LC3C, MAP1LC3B, GABARAPL1, MAP1LC3A, ATG3, ATG4B [Compleat, NetworkBlast]